# Taste transduction - Castor canadensis (American beaver)
KEGG pathway ccan04742
Organism: Castor canadensis (American beaver) (Eukaryotes > Animals > Mammals > Rodents)
Derived from the reference map by orthology, which does not show that the pathway is active here.
Class: Organismal Systems > Sensory system

[Interactions and regulation (reference wiring, genes placed by orthology)]
Saccharin sodium anhydrous/Acesulfame potassium (NF)/Cyclamate activates the complex of Tas1r3 + Tas1r2.
The complex of Tas1r3 + Tas1r2 activates Gnat3/Gnb3/Gng13.
Gnat3/Gnb3/Gng13 activates Plcb3/Plcb1/Plcb2 and Pde1c/Pde1a/Pde1b.
Plcb3/Plcb1/Plcb2 activates D-myo-Inositol 1,4,5-trisphosphate.
D-myo-Inositol 1,4,5-trisphosphate activates Itpr3.
Sucrose/D-Fructose/D-Glucose activates the complex of Tas1r3 + Tas1r2.
D-Phenylalanine/D-Alanine/D-Serine activates the complex of Tas1r3 + Tas1r2.
Adcy4/Adcy6/Adcy8 activates 3',5'-Cyclic AMP.
3',5'-Cyclic AMP activates Prkaca/Prkacb/109688701 [PKA].
Tas1r2 binds Tas1r3.
Calcium cation activates Trpm5.
Scn2a/Scn3a/Scn9a activates Calhm1.
GMP activates Grm4 and the complex of Tas1r1/109685170 [TAS1R1] + Tas1r3.
The complex of Tas1r1/109685170 [TAS1R1] + Tas1r3 activates Gnat3/Gnb3/Gng13.
IMP activates Grm4 and the complex of Tas1r1/109685170 [TAS1R1] + Tas1r3.
L-Glutamate activates Grm4 and the complex of Tas1r1/109685170 [TAS1R1] + Tas1r3.
Tas1r1/109685170 [TAS1R1] binds Tas1r3.
Acetylcholine activates Chrm3.
Chrm3 indirectly activates Calhm1.
ATP activates P2rx2, P2rx3, P2ry1 and P2ry4.
Hydrochloric acid activates the complex of Pkd2l1 + Pkd1l3.
Citrate activates the complex of Pkd2l1 + Pkd1l3.
(S)-Malate activates the complex of Pkd2l1 + Pkd1l3.
Pkd1l3 binds Pkd2l1.
4-Aminobutanoate activates Gabbr2/Gabbr1 and Gabra5 group (Gabra5, Gabra6, Gabra1, Gabra4).
Serotonin activates Htr1b group (Htr1b, Htr1a, Htr1d, Htr1f, Htr1e).
Serotonin activates Htr3b group (Htr3b, Htr3a, 109694103 [HTR3], 109694109 [HTR3]) by binding.

[Genes]
Entpd2 (109697986): adenosinetriphosphatase [K01509; EC 3.6.1.-]
Chrm3 (109678968): muscarinic acetylcholine receptor M3 [K04131]
Htr1b (109677115): 5-hydroxytryptamine receptor 1B [K04153]
Htr1a (109678848): 5-hydroxytryptamine receptor 1A [K04153]
Htr1d (109681848): 5-hydroxytryptamine receptor 1D [K04153]
Htr1f (109702330): 5-hydroxytryptamine receptor 1F [K04153]
Htr1e (109703341): 5-hydroxytryptamine receptor 1E [K04153]
P2ry1 (109699012): P2Y purinoceptor 1 [K04270]
P2ry4 (109703330): P2Y purinoceptor 4 [K04271]
Cacna1a (109681262): LOW QUALITY PROTEIN: voltage-dependent P/Q-type calcium channel subunit alpha-1A [K04344]
Prkaca (109681298): cAMP-dependent protein kinase catalytic subunit alpha [K04345; EC 2.7.11.11]
109688701: cAMP-dependent protein kinase catalytic subunit beta [K04345; EC 2.7.11.11]
Prkacb (109688706): cAMP-dependent protein kinase catalytic subunit beta-like [K04345; EC 2.7.11.11]
Gng13 (109694446): guanine nucleotide-binding protein G(I)/G(S)/G(O) subunit gamma-13 [K04547]
Grm4 (109686662): metabotropic glutamate receptor 4 isoform X1 [K04607]
Gabbr2 (109678437): gamma-aminobutyric acid type B receptor subunit 2 [K04615]
Gabbr1 (109698540): gamma-aminobutyric acid type B receptor subunit 1 [K04615]
109685170: taste receptor type 1 member 1-like [K04624]
Tas1r1 (109685175): LOW QUALITY PROTEIN: taste receptor type 1 member 1 [K04624]
Tas1r2 (109686240): taste receptor type 1 member 2 [K04625]
Tas1r3 (109681151): taste receptor type 1 member 3 [K04626]
109694103: LOW QUALITY PROTEIN: 5-hydroxytryptamine receptor 3C-like [K04819]
109694109: LOW QUALITY PROTEIN: 5-hydroxytryptamine receptor 3E-like [K04819]
Htr3b (109696850): LOW QUALITY PROTEIN: 5-hydroxytryptamine receptor 3B [K04819]
Htr3a (109696851): 5-hydroxytryptamine receptor 3A isoform X1 [K04819]
Scnn1a (109682794): LOW QUALITY PROTEIN: amiloride-sensitive sodium channel subunit alpha [K04824]
Scnn1b (109678009): LOW QUALITY PROTEIN: amiloride-sensitive sodium channel subunit beta-like [K04825]
Scnn1g (109678013): LOW QUALITY PROTEIN: amiloride-sensitive sodium channel subunit gamma [K04827]
Asic2 (109702313): acid-sensing ion channel 2 [K04828]
Scn2a (109674678): LOW QUALITY PROTEIN: sodium channel protein type 2 subunit alpha [K04834]
Scn3a (109675004): LOW QUALITY PROTEIN: sodium channel protein type 3 subunit alpha-like [K04836]
Scn9a (109681944): sodium channel protein type 9 subunit alpha [K04841]
Kcnk5 (109700969): potassium channel subfamily K member 5 [K04916]
Hcn4 (109687644): LOW QUALITY PROTEIN: potassium/sodium hyperpolarization-activated cyclic nucleotide-gated channel 4 [K04957]
Itpr3 (109686691): LOW QUALITY PROTEIN: inositol 1,4,5-trisphosphate receptor type 3 [K04960]
Trpm5 (109689760): transient receptor potential cation channel subfamily M member 5 [K04980]
Pkd1l3 (109694283): polycystic kidney disease protein 1-like 3 [K04989]
Pkd2l1 (109681483): polycystic kidney disease 2-like 1 protein [K04990]
Gabra5 (109677002): gamma-aminobutyric acid receptor subunit alpha-5 [K05175]
Gabra6 (109678839): gamma-aminobutyric acid receptor subunit alpha-6 [K05175]
Gabra1 (109678841): gamma-aminobutyric acid receptor subunit alpha-1 [K05175]
Gabra4 (109680078): gamma-aminobutyric acid receptor subunit alpha-4 isoform X1 [K05175]
P2rx2 (109686266): P2X purinoceptor 2 isoform X1 [K05216]
P2rx3 (109688996): P2X purinoceptor 3 [K05217]
Plcb3 (109683285): 1-phosphatidylinositol 4,5-bisphosphate phosphodiesterase beta-3 [K05858; EC 3.1.4.11]
Plcb1 (109684223): 1-phosphatidylinositol 4,5-bisphosphate phosphodiesterase beta-1 [K05858; EC 3.1.4.11]
Plcb2 (109701244): 1-phosphatidylinositol 4,5-bisphosphate phosphodiesterase beta-2 [K05858; EC 3.1.4.11]
Gnb3 (109682772): guanine nucleotide-binding protein G(I)/G(S)/G(T) subunit beta-3 isoform X1 [K07825]
Adcy4 (109685852): adenylate cyclase type 4 isoform X1 [K08044; EC 4.6.1.1]
Adcy6 (109686365): LOW QUALITY PROTEIN: adenylate cyclase type 6 [K08046; EC 4.6.1.1]
Adcy8 (109678665): LOW QUALITY PROTEIN: adenylate cyclase type 8 [K08048; EC 4.6.1.1]
109674387: taste receptor type 2 member 113-like [K08474]
109674388: LOW QUALITY PROTEIN: taste receptor type 2 member 113-like [K08474]
109674389: LOW QUALITY PROTEIN: taste receptor type 2 member 125-like [K08474]
109674390: taste receptor type 2 member 125-like [K08474]
109674391: taste receptor type 2 member 14-like [K08474]
109674392: taste receptor type 2 member 14-like [K08474]
109674393: taste receptor type 2 member 19-like [K08474]
109674395: LOW QUALITY PROTEIN: taste receptor type 2 member 14-like [K08474]
109674396: taste receptor type 2 member 13-like [K08474]
109674397: taste receptor type 2 member 140-like [K08474]
109675128: LOW QUALITY PROTEIN: taste receptor type 2 member 14-like [K08474]
109675129: taste receptor type 2 member 14-like [K08474]
109675130: taste receptor type 2 member 14-like [K08474]
109675131: LOW QUALITY PROTEIN: taste receptor type 2 member 19-like [K08474]
Tas2r42 (109675133): LOW QUALITY PROTEIN: taste receptor type 2 member 42 [K08474]
Tas2r1 (109679069): taste receptor type 2 member 1 [K08474]
109679104: taste receptor type 2 member 7-like [K08474]
Tas2r39 (109679518): LOW QUALITY PROTEIN: taste receptor type 2 member 39 [K08474]
109684828: taste receptor type 2 member 8-like [K08474]
109684834: LOW QUALITY PROTEIN: taste receptor type 2 member 10-like [K08474]
109684835: taste receptor type 2 member 7-like [K08474]
Tas2r38 (109695549): taste receptor type 2 member 38 [K08474]
109697476: taste receptor type 2 member 143-like [K08474]
Tas2r40 (109697478): taste receptor type 2 member 40 [K08474]
Tas2r60 (109697485): LOW QUALITY PROTEIN: taste receptor type 2 member 60 [K08474]
Tas2r3 (109699054): taste receptor type 2 member 3 [K08474]
Tas2r5 (109699055): LOW QUALITY PROTEIN: taste receptor type 2 member 5 [K08474]
Tas2r4 (109699057): taste receptor type 2 member 4 [K08474]
109700783: taste receptor type 2 member 143-like [K08474]
Tas2r16 (109702221): taste receptor type 2 member 16 [K08474]
109702652: taste receptor type 2 member 13-like [K08474]
Pde1c (109679025): calcium\/calmodulin-dependent 3',5'-cyclic nucleotide phosphodiesterase 1C isoform X1 [K13755; EC 3.1.4.17]
Pde1a (109679261): calcium\/calmodulin-dependent 3',5'-cyclic nucleotide phosphodiesterase 1A [K13755; EC 3.1.4.17]
Pde1b (109687226): calcium\/calmodulin-dependent 3',5'-cyclic nucleotide phosphodiesterase 1B [K13755; EC 3.1.4.17]
Gnat3 (109695866): guanine nucleotide-binding protein G(t) subunit alpha 3 [K19729]
Calhm1 (109697269): calcium homeostasis modulator protein 1 [K19738]
